Unassigned in Lachnospiraceae nov ERR1022381
Subsystem of AGORA2 Lachnospiraceae nov ERR1022381, a genome-scale metabolic model of Lachnospiraceae nov ERR1022381, version 2.01. It holds 4 reactions and 6 genes.
Reactions are grouped by the subsystem they have in other AGORA2 strains.

- H+ + Oxaloacetate -> CO2 + Pyruvate in the cytoplasm. Oxaloacetate Decarboxylase (EC 1.1.1.38, 1.1.1.40, 4.1.1.-, 4.1.1.3), encoded by ERR1022381.contigs.RAST.CDS.3299 or ERR1022381.contigs.RAST.CDS.1511 or ERR1022381.contigs.RAST.CDS.3300.
- ATP + D-glycerate -> 3-Phospho-D-glycerate + ADP + H+ in the cytoplasm. ATP:(R)-Glycerate 3-Phosphotransferase Ec:2.7.1.31, encoded by ERR1022381.contigs.RAST.CDS.4119 or ERR1022381.contigs.RAST.CDS.4151.
- Isocitrate + NADP+ <-> oxalatosuccinate(3-) + H+ + NADPH in the cytoplasm. Isocitrate:NADP+ Oxidoreductase (Decarboxylating) Ec:1.1.1.42, encoded by ERR1022381.contigs.RAST.CDS.340.
- oxalatosuccinate(3-) + H+ -> 2-Oxoglutarate + CO2 in the cytoplasm. Oxalosuccinate:NADP+ Oxidoreductase (Decarboxylating) Ec:1.1.1.42, encoded by ERR1022381.contigs.RAST.CDS.340.

Genes: ERR1022381.contigs.RAST.CDS.3299, ERR1022381.contigs.RAST.CDS.1511, ERR1022381.contigs.RAST.CDS.3300, ERR1022381.contigs.RAST.CDS.340, ERR1022381.contigs.RAST.CDS.4119, ERR1022381.contigs.RAST.CDS.4151